Organism: Novosphingobium marinum. Proteins placed by automatic annotation (unreviewed entries).

Other members. Genes: FHS75_001805 (A0A7Y9XVQ2)

Pathway: nitrate reduction (assimilation) (nitrogen metabolism) in Novosphingobium marinum.
